# Protein export - Myroides albus
KEGG pathway mals03060
Organism: Myroides albus (Prokaryotes > Bacteria > Bacteroidota > Myroides)
Derived from the reference map by orthology, which does not show that the pathway is active here.
Class: Genetic Information Processing > Folding, sorting and degradation

The protein export is the active transport of proteins from the cytoplasm to the exterior of the cell, or to the periplasmic compartment in Gram-negative bacteria. The sec dependent pathway is the general protein export system that transports newly synthesized proteins into or across the cell membrane. The translocation channel is formed from a conserved trimeric membrane protein complex, called the Sec61/SecY complex. The twin-arginine translocation (Tat) pathway is another protein transport system that transports folded proteins in bacteria, archaea, and chloroplasts. Many Tat systems comprise three functionally different membrane proteins, TatA, TatB, and TatC, but TatA and TatE seem to have overlapping functions, with TatA having by far the more important role.

Genes:
secY (NWE55_04695): preprotein translocase subunit SecY [K03076]
secE (NWE55_05235): preprotein translocase subunit SecE [K03073]
secG (NWE55_05615): preprotein translocase subunit SecG [K03075]
secDF (NWE55_15050): protein translocase subunit SecDF [K12257]
yajC (NWE55_11555): preprotein translocase subunit YajC [K03210]
yidC (NWE55_15300): membrane protein insertase YidC [K03217]
secA (NWE55_10875): preprotein translocase subunit SecA [K03070; EC 7.4.2.8]
ffh (NWE55_11820): signal recognition particle protein [K03106; EC 3.6.5.4]
ffs (NWE55_02485): signal recognition particle sRNA small type [K01983]
ftsY (NWE55_04080): signal recognition particle-docking protein FtsY [K03110]
NWE55_05910: twin-arginine translocase TatA/TatE family subunit [K03116]
NWE55_07190: twin-arginine translocase TatA/TatE family subunit [K03116]
NWE55_14035: twin-arginine translocase TatA/TatE family subunit [K03116]
tatC (NWE55_03535): twin-arginine translocase subunit TatC [K03118]
lepB (NWE55_10950): signal peptidase I [K03100; EC 3.4.21.89]
NWE55_06715: lipoprotein signal peptidase [K03101; EC 3.4.23.36]
